Cell wall organisation > cell wall proteins > expansin activities
Physcomitrium patens, MapMan bin assignment (PLAZA 5.0)

Identifier: 21.4.2
Parent bin: Cell wall organisation > cell wall proteins
Child terms with annotated genes: Cell wall organisation > cell wall proteins > expansin activities > alpha-class expansin (34)

Cell wall organisation > cell wall proteins > expansin activities > alpha-class expansin (34):
- LOC112276904 (expansin-A4)
- Pp3c14_18030
- LOC112285490 (expansin-A4)
- LOC112273392 (expansin-A15)
- LOC112290281 (expansin-A10)
- Pp3c14_18510
- Pp3c8_13450
- Pp3c7_25260
- LOC112274755 (expansin-A15)
- LOC112285449 (expansin-A11)
- LOC112285133 (expansin-A4)
- LOC112280081 (expansin-A4)
- Pp3c14_18040
- LOC112285508 (expansin-A10)
- LOC112285885 (uncharacterized LOC112285885)
- LOC112291069 (expansin-A4)
- LOC112279484 (expansin-A10)
- Pp3c14_18450
- LOC112274056 (expansin-A10)
- LOC112274878 (expansin-A11)
- LOC112290417 (expansin-A10)
- LOC112276452 (expansin-A15)
- LOC112284709 (expansin-A11)
- LOC112295049 (expansin-A6)
- Pp3c8_13470
- LOC112274474 (expansin-A9)
- Pp3c8_1330
- LOC112294922 (expansin-A4)
- LOC112289447 (expansin-A10)
- LOC112288396 (expansin-A14)
- LOC112294930 (expansin-A10)
- LOC112291079 (expansin-A4)
- LOC112274102 (expansin-A10)
- LOC112284459 (expansin-A11)
